MapMan bin: Protein translocation > endoplasmic reticulum > co-translational insertion system > accessory component TPR7
Species: Eucalyptus grandis
Database: MapMan bin assignment (PLAZA 5.0)
Identifier: 23.3.1.6
Parent bin: Protein translocation > endoplasmic reticulum > co-translational insertion system

Genes assigned to this bin (1):
- LOC104421378 (outer envelope protein 61)
